Folate biosynthesis - Thiothrix lacustris
KEGG pathway tlc00790
Organism: Thiothrix lacustris (Prokaryotes > Bacteria > other Gammaproteobacteria > Thiothrix)
Genes are placed on KEGG's reference pathway by orthology. The organism may not use every step.
Class: Metabolism > Metabolism of cofactors and vitamins

## Tetrahydrofolate biosynthesis, GTP => THF (module M00126, complete in this genome)
1. GTP => Formamidopyrimidine nucleoside triphosphate. GTP + H2O <=> Formamidopyrimidine nucleoside triphosphate (R00428, EC 3.5.4.16). Catalysed by GTP cyclohydrolase IA: folE (RCF98_10830); GTP cyclohydrolase IB: folE2 (RCF98_06385).
2. Formamidopyrimidine nucleoside triphosphate => 2,5-Diaminopyrimidine nucleoside triphosphate. Formamidopyrimidine nucleoside triphosphate + H2O <=> 2,5-Diaminopyrimidine nucleoside triphosphate + Formate (R05046, EC 3.5.4.16). Catalysed by GTP cyclohydrolase IA: folE; GTP cyclohydrolase IB: folE2.
3. 2,5-Diaminopyrimidine nucleoside triphosphate <=> 2,5-Diamino-6-(5'-triphosphoryl-3',4'-trihydroxy-2'-oxopentyl)-amino-4-oxopyrimidine (R05048, EC 3.5.4.16). Catalysed by GTP cyclohydrolase IA: folE; GTP cyclohydrolase IB: folE2.
4. 2,5-Diamino-6-(5'-triphosphoryl-3',4'-trihydroxy-2'-oxopentyl)-amino-4-oxopyrimidine => 7,8-Dihydroneopterin 3'-triphosphate. 7,8-Dihydroneopterin 3'-triphosphate + H2O <=> 2,5-Diamino-6-(5'-triphosphoryl-3',4'-trihydroxy-2'-oxopentyl)-amino-4-oxopyrimidine (R04639, EC 3.5.4.16). Catalysed by GTP cyclohydrolase IA: folE; GTP cyclohydrolase IB: folE2.
5. 7,8-Dihydroneopterin 3'-triphosphate => Dihydroneopterin phosphate. Reaction R04638. No gene is listed for this step.
6. Dihydroneopterin phosphate => 7,8-Dihydroneopterin. Reaction R04621. No gene is listed for this step.
* Alternative to steps 5-6: 7,8-Dihydroneopterin 3'-triphosphate => 7,8-Dihydroneopterin. 7,8-Dihydroneopterin 3'-triphosphate + 3 H2O <=> 7,8-Dihydroneopterin + 3 Orthophosphate (R04620, EC 3.1.3.1). Catalysed by alkaline phosphatase D: RCF98_14915.
7. 7,8-Dihydroneopterin => 6-(Hydroxymethyl)-7,8-dihydropterin. 7,8-Dihydroneopterin <=> Glycolaldehyde + 6-(Hydroxymethyl)-7,8-dihydropterin (R03504, EC 4.1.2.25). Catalysed by 7,8-dihydroneopterin aldolase/epimerase/oxygenase: folB (RCF98_03290).
8. 6-(Hydroxymethyl)-7,8-dihydropterin => 6-Hydroxymethyl-7,8-dihydropterin diphosphate. ATP + 6-(Hydroxymethyl)-7,8-dihydropterin <=> AMP + 6-Hydroxymethyl-7,8-dihydropterin diphosphate (R03503, EC 2.7.6.3). Catalysed by 2-amino-4-hydroxy-6-hydroxymethyldihydropteridine diphosphokinase: folK (RCF98_03295), folK (RCF98_15090).
9. From the product of step 7: 6-(Hydroxymethyl)-7,8-dihydropterin => Dihydropteroate. 6-(Hydroxymethyl)-7,8-dihydropterin + 4-Aminobenzoate <=> Dihydropteroate + H2O (R03066, EC 2.5.1.15). Catalysed by dihydropteroate synthase: folP (RCF98_13485).
10. From the product of step 8: 6-Hydroxymethyl-7,8-dihydropterin diphosphate => Dihydropteroate. 6-Hydroxymethyl-7,8-dihydropterin diphosphate + 4-Aminobenzoate <=> Diphosphate + Dihydropteroate (R03067, EC 2.5.1.15). Catalysed by dihydropteroate synthase: folP.
11. Dihydropteroate => Dihydrofolate. ATP + Dihydropteroate + L-Glutamate <=> ADP + Orthophosphate + Dihydrofolate (R02237, EC 6.3.2.12, 6.3.2.17). Catalysed by dihydrofolate synthase / folylpolyglutamate synthase: folC (RCF98_04880).
12. Dihydrofolate <=> Tetrahydrofolate. Tetrahydrofolate + NAD+ <=> Dihydrofolate + NADH + H+ (R00936, EC 1.5.1.3). Catalysed by dihydrofolate reductase: folA (RCF98_01950). Alternatively: Tetrahydrofolate + NADP+ <=> Dihydrofolate + NADPH + H+ (R00939, EC 1.5.1.3). Catalysed by dihydrofolate reductase: folA.

## PreQ1 biosynthesis, GTP => 7-Aminomethyl-7-deazaguanine (module M00988, complete in this genome)
1. GTP => Formamidopyrimidine nucleoside triphosphate. Reaction R00428 (folE, folE2), as in step 1 of module M00126.
2. Formamidopyrimidine nucleoside triphosphate => 2,5-Diaminopyrimidine nucleoside triphosphate. Reaction R05046 (folE, folE2), as in step 2 of module M00126.
3. 2,5-Diaminopyrimidine nucleoside triphosphate => 2,5-Diamino-6-(5'-triphosphoryl-3',4'-trihydroxy-2'-oxopentyl)-amino-4-oxopyrimidine. Reaction R05048 (folE, folE2), as in step 3 of module M00126.
4. 2,5-Diamino-6-(5'-triphosphoryl-3',4'-trihydroxy-2'-oxopentyl)-amino-4-oxopyrimidine => 7,8-Dihydroneopterin 3'-triphosphate. Reaction R04639 (folE, folE2), as in step 4 of module M00126.
5. 7,8-Dihydroneopterin 3'-triphosphate => 6-Carboxy-5,6,7,8-tetrahydropterin. 7,8-Dihydroneopterin 3'-triphosphate + H2O <=> 6-Carboxy-5,6,7,8-tetrahydropterin + Acetaldehyde + Triphosphate (R09959, EC 4.1.2.50). Catalysed by 6-pyruvoyltetrahydropterin/6-carboxytetrahydropterin synthase: RCF98_14735.
6. 6-Carboxy-5,6,7,8-tetrahydropterin => 7-Carboxy-7-carbaguanine. 6-Carboxy-5,6,7,8-tetrahydropterin <=> 7-Carboxy-7-carbaguanine + Ammonia (R10002, EC 4.3.99.3). Catalysed by 7-carboxy-7-deazaguanine synthase: queE (RCF98_14730).
7. 7-Carboxy-7-carbaguanine => 7-Cyano-7-carbaguanine. 2 ATP + Ammonia + 7-Carboxy-7-carbaguanine <=> 2 AMP + 2 Diphosphate + 7-Cyano-7-carbaguanine (R09978, EC 6.3.4.20). Catalysed by 7-cyano-7-deazaguanine synthase: queC (RCF98_14780).
8. 7-Cyano-7-carbaguanine => 7-Aminomethyl-7-carbaguanine. 7-Aminomethyl-7-carbaguanine + 2 NADP+ <=> 7-Cyano-7-carbaguanine + 2 NADPH + 2 H+ (R07605, EC 1.7.1.13). Catalysed by 7-cyano-7-deazaguanine reductase: queF (RCF98_03250).

## Molybdenum cofactor biosynthesis, GTP => molybdenum cofactor (module M00880, complete in this genome)
1. GTP => (8S)-3',8-Cyclo-7,8-dihydroguanosine 5'-triphosphate. GTP + S-Adenosyl-L-methionine + Reduced acceptor <=> (8S)-3',8-Cyclo-7,8-dihydroguanosine 5'-triphosphate + 5'-Deoxyadenosine + L-Methionine + Acceptor (R09394, EC 4.1.99.22). Catalysed by GTP 3',8-cyclase: moaA (RCF98_07420), moaA (RCF98_08495).
2. (8S)-3',8-Cyclo-7,8-dihydroguanosine 5'-triphosphate => Precursor Z. (8S)-3',8-Cyclo-7,8-dihydroguanosine 5'-triphosphate + H2O <=> Precursor Z + Diphosphate (R11372, EC 4.6.1.17). Catalysed by cyclic pyranopterin monophosphate synthase: moaC (RCF98_10255).
3. Precursor Z => Molybdopterin. Precursor Z + 2 Thiocarboxy-[sulfur-carrier protein] <=> Molybdopterin + 2 Sulfur-carrier protein (R09395, EC 2.8.1.12). Catalysed by molybdopterin synthase catalytic subunit: RCF98_10250.
4. Molybdopterin => Adenylated molybdopterin. ATP + Molybdopterin <=> Diphosphate + Adenylated molybdopterin (R09726, EC 2.7.7.75). Catalysed by molybdopterin adenylyltransferase: mog (RCF98_08355).
5. Adenylated molybdopterin => Molybdoenzyme molybdenum cofactor. Adenylated molybdopterin + Molybdate <=> Molybdoenzyme molybdenum cofactor + AMP + H2O (R09735, EC 2.10.1.1). Catalysed by molybdopterin molybdotransferase: RCF98_07490, RCF98_15170.

## Further reactions
* GTP => 2,5-Diamino-6-(5-phospho-D-ribosylamino)pyrimidin-4(3H)-one. GTP + 4 H2O <=> Formate + 2,5-Diamino-6-(5-phospho-D-ribosylamino)pyrimidin-4(3H)-one + 2 Orthophosphate (R00425, EC 3.5.4.25). Catalysed by 3,4-dihydroxy 2-butanone 4-phosphate synthase / GTP cyclohydrolase II: ribB (RCF98_16060).
* 7,8-Dihydroneopterin 3'-triphosphate => 6-Pyruvoyltetrahydropterin. 7,8-Dihydroneopterin 3'-triphosphate <=> 6-Pyruvoyltetrahydropterin + Triphosphate (R04286, EC 4.2.3.12). Catalysed by 6-pyruvoyltetrahydropterin/6-carboxytetrahydropterin synthase: RCF98_14735.
* 7,8-Dihydroneopterin => 7,8-Dihydroxanthopterin. 7,8-Dihydroneopterin + Oxygen <=> 7,8-Dihydroxanthopterin + Formate + Glycolaldehyde (R11037, EC 1.13.11.81). Catalysed by 7,8-dihydroneopterin aldolase/epimerase/oxygenase: folB.
* 7,8-Dihydroneopterin <=> 7,8-Dihydromonapterin (R11073, EC 5.1.99.8). Catalysed by 7,8-dihydroneopterin aldolase/epimerase/oxygenase: folB.
* Dihydrofolate <=> Folate. Dihydrofolate + NAD+ <=> Folate + NADH + H+ (R02235, EC 1.5.1.3). Catalysed by dihydrofolate reductase: folA.
* Folate => Tetrahydrofolate. Tetrahydrofolate + 2 NAD+ <=> Folate + 2 NADH + 2 H+ (R00937, EC 1.5.1.3). Catalysed by dihydrofolate reductase: folA.
* Tetrahydrofolate <=> THF-L-glutamate. ATP + Tetrahydrofolate + L-Glutamate <=> ADP + Orthophosphate + THF-L-glutamate (R00942, EC 6.3.2.17). Catalysed by dihydrofolate synthase / folylpolyglutamate synthase: folC.
* Folate => Tetrahydrofolate. Tetrahydrofolate + 2 NADP+ <=> Folate + 2 NADPH + 2 H+ (R00940, EC 1.5.1.3). Catalysed by dihydrofolate reductase: folA.
* Dihydrofolate <=> Folate. Dihydrofolate + NADP+ <=> Folate + NADPH + H+ (R02236, EC 1.5.1.3). Catalysed by dihydrofolate reductase: folA.
* 4a-Hydroxytetrahydrobiopterin => Dihydrobiopterin. 4a-Hydroxytetrahydrobiopterin <=> Dihydrobiopterin + H2O (R04734, EC 4.2.1.96). Catalysed by 4a-hydroxytetrahydrobiopterin dehydratase: RCF98_00780.
* 7,8-Dihydrobiopterin => Tetrahydrobiopterin. Tetrahydrobiopterin + NADP+ <=> 7,8-Dihydrobiopterin + NADPH + H+ (R11765, EC 1.5.1.3, 1.5.1.33). Catalysed by dihydrofolate reductase: folA; pteridine reductase: RCF98_11105.
* 4-Amino-4-deoxychorismate => 4-Aminobenzoate. 4-Amino-4-deoxychorismate <=> 4-Aminobenzoate + Pyruvate (R05553, EC 4.1.3.38). Catalysed by 4-amino-4-deoxychorismate lyase: pabC (RCF98_17500).
* Biopterin => Tetrahydrobiopterin. Tetrahydrobiopterin + 2 NADP+ <=> Biopterin + 2 NADPH + 2 H+ (R01812, EC 1.5.1.33). Catalysed by pteridine reductase: RCF98_11105.
* Biopterin => 7,8-Dihydrobiopterin. 7,8-Dihydrobiopterin + NADP+ <=> Biopterin + NADPH + H+ (R12644, EC 1.5.1.33). Catalysed by pteridine reductase: RCF98_11105.
* Chorismate => 4-Amino-4-deoxychorismate. Chorismate + 2 L-Glutamine + H2O <=> 4-Amino-4-deoxychorismate + 2 L-Glutamate + Ammonia (R12939, EC 2.6.1.123). Catalysed by 4-amino-4-deoxychorismate synthase (2-amino-4-deoxychorismate-forming) component I: RCF98_17505.
* THF-polyglutamate <=> THF-polyglutamate. ATP + THF-polyglutamate(n) + L-Glutamate <=> ADP + Orthophosphate + THF-polyglutamate(n+1) (R04241, EC 6.3.2.17). Catalysed by dihydrofolate synthase / folylpolyglutamate synthase: folC.

## Modules complete in this genome
* Tetrahydrofolate biosynthesis, GTP => THF (M00126)
* Molybdenum cofactor biosynthesis, GTP => molybdenum cofactor (M00880)
* PreQ1 biosynthesis, GTP => 7-Aminomethyl-7-deazaguanine (M00988)
